Clusters of the STRING functional association network
Organism: Pyrococcus furiosus DSM 3638

Phospholipid metabolism: PF_RS00485, carS, PF_RS05225, egsA, PF_RS09915
Mixed, incl. Peptidase A31 family, and Transglutaminase-like domain: frxA, PF_RS04905, PF_RS04910, PF_RS04915, PF_RS04920
Mixed, incl. AAA ATPase, CDC48 family, and Uncharacterised conserved protein UCP004897, ACT- type: PF0961, PF_RS04835, PF_RS04840, PF_RS04845, PF_RS07920
Mixed, incl. CDP-alcohol phosphatidyltransferase, and Papain-like cysteine peptidase superfamily: PF_RS02350, PF_RS02360, PF_RS02365, PF_RS02370, pgsA
Mixed, incl. Pyridine nucleotide-disulphide oxidoreductase, and tRNA processing: cca, thpR, PF_RS00145, PF_RS00150, PF_RS00155, PF_RS00160, PF_RS02495, trm10, PF_RS03460, PF_RS03600, PF_RS03610, cdr, PF_RS05960, PF_RS05970, PF_RS05975, PF_RS07380, PF_RS08225, fdxA, gltA, PF_RS09655, PF_RS09660, PF_RS09665, PF_RS09675, PF_RS10440, PF_RS10445
Mostly uncharacterized, incl. RNA binding, and TRAM domain: cca, thpR, PF_RS00145, PF_RS00150, PF_RS00155, PF_RS00160, PF_RS02495, trm10, PF_RS03460, PF_RS07380, PF_RS08225, fdxA, gltA, PF_RS09655, PF_RS09660, PF_RS09665, PF_RS09675, PF_RS10440, PF_RS10445
Mostly uncharacterized, incl. RNA ligase activity, and RNA 3-end processing: cca, thpR, PF_RS00145, PF_RS00150, PF_RS00155, PF_RS00160, PF_RS02495, trm10, PF_RS03460, PF_RS07380, PF_RS08225, PF_RS10440, PF_RS10445
Mixed, incl. ABC-2 type transporter, and Winged helix-turn-helix DNA-binding: PF_RS02495, PF_RS07380, PF_RS08225, PF_RS10440, PF_RS10445
Mixed, incl. RNA ligase activity, and RNA 3-end processing: cca, thpR, PF_RS00145, PF_RS00150, PF_RS00155, PF_RS00160
Mixed, incl. RNA binding, and TRAM domain: fdxA, gltA, PF_RS09655, PF_RS09660, PF_RS09665, PF_RS09675
Mixed, incl. Redox-active center, and Iron-sulfur cluster assembly protein: PF_RS03600, PF_RS03610, cdr, PF_RS05960, PF_RS05970, PF_RS05975
Mixed, incl. Coenzyme A biosynthetic process, and Symporter activity: PF_RS02195, minD, PF_RS02490, PF_RS02630, PF_RS02635, PF_RS02640, PF_RS02645, PF_RS02650, PF_RS02655, PF_RS02660, aspS, PF_RS05355, panB, PF_RS05815, mfnA, PF_RS05825, PF_RS05830, PF1162, PF_RS05840, herA, mre11, rad50, nurA, PF_RS05865, nth, PF_RS06150, PF_RS06155, PF_RS06160, PF_RS06270, PF_RS06275, PF1255, PF_RS06280, PF_RS06960, PF_RS07005, PF_RS07120, coaBC, PF_RS07360, PF_RS07475, PF_RS09300, PF_RS09305, smc, PF_RS09440, scpB, PF_RS10265
Mixed, incl. Coenzyme A biosynthetic process, and Symporter activity: PF_RS02195, PF_RS02630, PF_RS02635, PF_RS02640, PF_RS02645, PF_RS02650, PF_RS02655, PF_RS02660, aspS, panB, mfnA, nth, PF_RS06150, PF_RS06155, PF_RS06160, PF_RS06270, PF_RS06275, PF1255, PF_RS06280, PF_RS06960, PF_RS07005, PF_RS07120, coaBC, PF_RS07360, PF_RS09440, PF_RS10265
Mixed, incl. Coenzyme A biosynthetic process, and Symporter activity: PF_RS02195, PF_RS02630, PF_RS02635, PF_RS02640, PF_RS02645, PF_RS02650, PF_RS02655, PF_RS02660, aspS, panB, mfnA, PF_RS06160, PF_RS06960, PF_RS07005, PF_RS07120, coaBC, PF_RS07360, PF_RS09440, PF_RS10265
beta-Alanine metabolism, and Pantothenate metabolic process: PF_RS02630, aspS, panB, mfnA, PF_RS06160, PF_RS06960, PF_RS07005, PF_RS07120, coaBC, PF_RS09440
Coenzyme A biosynthetic process: panB, PF_RS06960, PF_RS07005, coaBC, PF_RS09440
beta-Alanine metabolism: PF_RS02630, aspS, mfnA, PF_RS06160, PF_RS07120
Mixed, incl. Protein of unknown function DUF58, and Sodium:dicarboxylate symporter superfamily: PF_RS02640, PF_RS02645, PF_RS02650, PF_RS02655, PF_RS02660
Mixed, incl. DNA repair, and Chromosome segregation: minD, PF_RS02490, PF_RS05355, PF_RS05815, PF_RS05825, PF_RS05830, PF1162, PF_RS05840, herA, mre11, rad50, nurA, PF_RS05865, PF_RS07475, PF_RS09300, PF_RS09305, smc, scpB
Mixed, incl. DNA repair, and Cation/H+ exchanger: PF_RS05815, PF_RS05825, PF_RS05830, PF1162, PF_RS05840, herA, mre11, rad50, nurA, PF_RS05865
Double-strand break repair, and Cation/H+ exchanger: PF_RS05840, herA, mre11, rad50, nurA
Chromosome segregation, and Polymerase/histidinol phosphatase-like: PF_RS05355, PF_RS07475, PF_RS09305, smc, scpB
Mostly uncharacterized, incl. Elongator protein 3, MiaB family, Radical SAM, and Metallo-beta-lactamase: PF_RS00060, PF_RS00345, arcS, pdo, surR, PF_RS00480, PF_RS00745, PF_RS00750, PF_RS00755, PF_RS00765, PF_RS00770, aglB1, PF_RS00945, PF_RS00950, PF_RS00965, PF_RS01085, PF_RS01320, PF_RS01325, PF_RS01330, PF_RS01435, PF_RS01600, PF_RS02605, PF_RS02610, PF_RS02615, PF_RS02620, PF_RS03130, PF_RS03285, PF_RS03405, PF_RS04250, PF_RS04255, PF_RS04260, PF_RS04265, PF_RS05245, PF_RS05735, PF_RS05745, PF_RS05750, PF_RS05755, PF_RS05810, PF_RS06750, PF_RS06925, trmY, PF_RS07205, PF_RS07310, PF_RS07370, PF_RS07450, PF_RS07455, PF_RS07490, PF_RS07495, PF_RS08000, PF_RS08135, PF_RS08150, PF_RS08155, PF_RS08175, PF_RS08195, PF_RS08205, PF_RS09005, PF_RS09225, PF_RS09740, PF_RS10270
Mostly uncharacterized, incl. Elongator protein 3, MiaB family, Radical SAM, and Metallo-beta-lactamase: PF_RS00060, aglB1, PF_RS00945, PF_RS00950, PF_RS00965, PF_RS01085, PF_RS01320, PF_RS01325, PF_RS01330, PF_RS02605, PF_RS02610, PF_RS02615, PF_RS02620, PF_RS03285, PF_RS03405, PF_RS04250, PF_RS04255, PF_RS04260, PF_RS04265, PF_RS05245, PF_RS05745, PF_RS05750, PF_RS05755, PF_RS07205, PF_RS07310, PF_RS07370, PF_RS07490, PF_RS07495, PF_RS08135, PF_RS08150, PF_RS08155, PF_RS08175, PF_RS08195, PF_RS08205, PF_RS09005, PF_RS09740
Mostly uncharacterized, incl. Glycosyltransferase RgtA/B/C/D-like, and CGP-CTERM domain: PF_RS00060, aglB1, PF_RS00945, PF_RS00950, PF_RS00965, PF_RS01320, PF_RS01325, PF_RS01330, PF_RS02605, PF_RS02610, PF_RS02615, PF_RS02620, PF_RS03285, PF_RS03405, PF_RS05245, PF_RS07205, PF_RS07310, PF_RS07370, PF_RS07490, PF_RS07495, PF_RS08135, PF_RS08150, PF_RS08155, PF_RS08175, PF_RS08195, PF_RS08205, PF_RS09005
Mostly uncharacterized, incl. CGP-CTERM domain, and Elp3/MiaA/NifB-like, radical SAM core domain: PF_RS00060, aglB1, PF_RS00945, PF_RS00950, PF_RS00965, PF_RS01320, PF_RS01325, PF_RS01330, PF_RS03285, PF_RS03405, PF_RS05245, PF_RS07205, PF_RS07310, PF_RS07370, PF_RS08135, PF_RS08150, PF_RS08155, PF_RS08175, PF_RS08195, PF_RS08205, PF_RS09005
Mixed, incl. CGP-CTERM domain, and Patched family: PF_RS00060, aglB1, PF_RS00945, PF_RS00950, PF_RS00965, PF_RS01320, PF_RS01325, PF_RS01330, PF_RS03405, PF_RS05245, PF_RS07205, PF_RS07310, PF_RS07370, PF_RS08175, PF_RS09005
Mixed, incl. Protein glycosylation, and Fucose metabolic process: aglB1, PF_RS00945, PF_RS00950, PF_RS00965, PF_RS03405, PF_RS05245, PF_RS07310, PF_RS07370, PF_RS08175, PF_RS09005
Mixed, incl. Protein glycosylation, and Acetyltransferase (GNAT) domain: aglB1, PF_RS00965, PF_RS03405, PF_RS05245, PF_RS07370
Mixed, incl. Zinc-binding ribosomal protein, and Cytosolic ribosome: rps6e, rps28e, rpl40e, rps17e, rpl18e, rpl19e, rps8, rpl5, rpl37ae
Mixed, incl. Lon protease, and Patched family: PF_RS00060, PF_RS01320, PF_RS01325, PF_RS01330, PF_RS07205
Ribosomal protein L11 methyltransferase (PrmA), and Elongator protein 3, MiaB family, Radical SAM: PF_RS01085, PF_RS04250, PF_RS04255, PF_RS04260, PF_RS04265
Mostly uncharacterized, incl. Ion channel, and tRNA (guanine-N1-)-methyltransferase, N-terminal: PF_RS00345, arcS, pdo, surR, PF_RS00480, PF_RS00745, PF_RS00750, PF_RS00755, PF_RS00765, PF_RS00770, PF_RS01435, PF_RS01600, PF_RS03130, PF_RS05735, PF_RS05810, PF_RS06750, PF_RS06925, trmY, PF_RS07450, PF_RS07455, PF_RS08000, PF_RS09225, PF_RS10270
Mostly uncharacterized, incl. tRNA (guanine-N1-)-methyltransferase, N-terminal, and ELP3/YhcC: PF_RS00345, arcS, pdo, surR, PF_RS00480, PF_RS01435, PF_RS01600, PF_RS03130, PF_RS05735, PF_RS06750, PF_RS06925, trmY, PF_RS07450, PF_RS07455, PF_RS08000, PF_RS09225, PF_RS10270
Mixed, incl. ELP3/YhcC, and PAC2 family: PF_RS00345, arcS, PF_RS01435, PF_RS03130, PF_RS05735, PF_RS06750, PF_RS06925, PF_RS07450, PF_RS07455, PF_RS10270
Mixed, incl. ELP3/YhcC, and Queuine tRNA-ribosyltransferase-like: PF_RS00345, arcS, PF_RS01435, PF_RS06925, PF_RS10270
Mixed, incl. Ion channel, and Protein of unknown function DUF998: PF_RS00745, PF_RS00750, PF_RS00755, PF_RS00765, PF_RS00770, PF_RS05810
Cilium, and ubiE/COQ5 methyltransferase family: PF_RS01680, flaJ, PF_RS01690, PF_RS01695, PF_RS01700, PF_RS01705, PF_RS01710, PF_RS01715, PF_RS01720, PF_RS01725, PF_RS01730, PF_RS01735
Cell projection: PF_RS01700, PF_RS01705, PF_RS01710, PF_RS01715, PF_RS01725
Mixed, incl. NAD kinase, and tRNA wobble uridine modification: PF_RS08885, PF_RS08890, PF_RS08895, PF_RS08900, PF_RS08905
